CTP biosynthesis via salvage pathway in Glonium stellatum

Class: Pyrimidine metabolism. Proteins placed by automatic annotation (unreviewed entries).

Sub-pathway: CTP from cytidine
Step 1 of 3: uridine/cytidine kinase (EC 2.7.1.48). Genes: AOQ84DRAFT_108338 (A0A8E2FAB0)
  uridine + ATP = UMP + ADP + H(+) [RHEA:16825]
  cytidine + ATP = CMP + ADP + H(+) [RHEA:24674]
